Organism: Symmachiella dynata Mal52, genome GCF_007747995.1 (Planctomycetota); 10 of 12 orthologous groups of one pathway present.

- CpaA, Flp/Tad pilus assembly peptidase CpaA/TadV (COG4960): Mal52_RS12380 (WP_145376480.1, 183 aa), Mal52_RS15865 (WP_197534234.1, 239 aa)
- CpaB, Flp/Tad pilus assembly protein CpaB/RcpC (COG3745): Mal52_RS12385 (WP_145376482.1, 326 aa)
- CpaC, Flp/Tad pilus assembly secretin CpaC/RcpA (COG4964): Mal52_RS08310 (WP_197534751.1, 276 aa), Mal52_RS12390 (WP_197534859.1, 662 aa)
- CpaE, Flp/Tad pilus assembly ATPase CpaE/TadZ, contains N-terminal REC/TadZ_N domain (COG4963): Mal52_RS12395 (WP_145376485.1, 404 aa), Mal52_RS22395 (WP_145378752.1, 419 aa)
- CpaF, Flp/Tad pilus assembly ATPase CpaF/TadA (COG4962): Mal52_RS15830 (WP_145377159.1, 628 aa), Mal52_RS15875 (WP_197534235.1, 391 aa), Mal52_RS16630 (WP_145377350.1, 439 aa), Mal52_RS22390 (WP_145378751.1, 449 aa)
- Flp, Flp/Tad pilus pilin protein Flp (COG3847): Mal52_RS12370 (WP_145376477.1, 56 aa), Mal52_RS12375 (WP_145376478.1, 55 aa)
- TadB, Flp/Tad pilus assembly platform protein TadB (COG4965): Mal52_RS15820 (WP_145377157.1, 317 aa), Mal52_RS15825 (WP_145377158.1, 288 aa), Mal52_RS16635 (WP_145377352.1, 322 aa), Mal52_RS22385 (WP_145378750.1, 313 aa)
- TadC, Flp/Tad pilus assembly platform protein TadC (COG2064): Mal52_RS16640 (WP_145377354.1, 308 aa), Mal52_RS22380 (WP_145378749.1, 311 aa)
- TadD, Flp/Tad pilus assembly pilotin TadD, contains TPR repeats (COG5010): Mal52_RS01155 (WP_197534586.1, 869 aa), Mal52_RS03075 (WP_145374269.1, 105 aa), Mal52_RS07160 (WP_145375053.1, 168 aa), Mal52_RS08740 (WP_145375483.1, 1483 aa), Mal52_RS12005 (WP_145376353.1, 546 aa), Mal52_RS16250 (WP_145377236.1, 709 aa), Mal52_RS18550 (WP_145377826.1, 960 aa), Mal52_RS19995 (WP_145378288.1, 389 aa), Mal52_RS24330 (WP_145379111.1, 741 aa)
- TadE, Flp/Tad pilus assembly protein TadE/TadG (TadG includes C-terminal von Willebrand factor A (vWFA) domain) (COG4961): Mal52_RS29145 (WP_145380409.1, 608 aa), Mal52_RS29150 (WP_145380410.1, 160 aa), Mal52_RS29160 (WP_197534553.1, 118 aa), Mal52_RS29170 (WP_145380414.1, 142 aa), Mal52_RS29185 (WP_197534554.1, 398 aa), Mal52_RS29190 (WP_197534555.1, 159 aa)
Not found in this genome: RcpB (COG6008), TadF (COG6007)

Pathway or system: Flp/Tad pili.
